Coenzyme A biosynthesis in Candidatus Micropelagius thuwalensis

Class: Cofactor biosynthesis. Proteins placed by automatic annotation (unreviewed entries).

Sub-pathway: CoA from (R)-pantothenate
Step 1 of 5: pantothenate kinase (EC 2.7.1.33). Genes: ihfB (RS24_01658, U2WSV5)
  (R)-pantothenate + ATP = (R)-4'-phosphopantothenate + ADP + H(+) [RHEA:16373]
Step 3 of 5: phosphopantothenoylcysteine decarboxylase (EC 4.1.1.36); phosphopantothenate--cysteine ligase (CTP) (EC 6.3.2.5). Genes: coaBC (RS24_01721, U2WT43)
  N-[(R)-4-phosphopantothenoyl]-L-cysteine + H(+) = (R)-4'-phosphopantetheine + CO2 [RHEA:16793]
  (R)-4'-phosphopantothenate + L-cysteine + CTP = N-[(R)-4-phosphopantothenoyl]-L-cysteine + CMP + diphosphate + H(+) [RHEA:19397]
Step 4 of 5: pantetheine-phosphate adenylyltransferase (EC 2.7.7.3). Genes: coaD (RS24_00397, U2WVA4)
  (R)-4'-phosphopantetheine + ATP + H(+) = 3'-dephospho-CoA + diphosphate [RHEA:19801]
Step 5 of 5: dephospho-CoA kinase (EC 2.7.1.24). Genes: coaE (RS24_01647, U2WAM5)
  3'-dephospho-CoA + ATP = ADP + CoA + H(+) [RHEA:18245]
